Oxidative Phosphorylation in Niastella koreensis GR20 10
Subsystem of EMBL GEMs Niastella koreensis GR20 10, a genome-scale metabolic model of Niastella koreensis GR20 10. It holds 18 reactions and 29 genes.
The model file names no subsystems; reactions are grouped by the subsystem or pathway that their identifiers have in BiGG, VMH, KEGG or MetaCyc, so a group may be only a fragment of its pathway.

reaction | equation | compartment | EC | gene rule | PMID
Calcium transport via ABC system | ATP [cytosol] + H2O [cytosol] + Calcium [extracellular space] → ADP [cytosol] + Calcium [cytosol] + H+ [cytosol] + Phosphate [cytosol] | several | 3.6.3.8 | WP_014218162.1 | -
Glucose dehydrogenase (ubiquinone-8 as acceptor) (periplasm) | Ubiquinone-8 [cytosol] + D-Glucose [periplasm] + H2O [periplasm] → Ubiquinol-8 [cytosol] + D-Gluconate [periplasm] + H+ [periplasm] | several | - | WP_014219984.1 or WP_014221293.1 | -
L-Lactate dehydrogenase (ubiquinone) | L-Lactate + Ubiquinone-8 → Pyruvate + Ubiquinol-8 | cytosol | 1.1.2.3 | WP_014217957.1 or (WP_014218297.1 and WP_014221907.1 and WP_014221927.1) | -
NADH dehydrogenase (ubiquinone-8 ) | H+ + NADH + Ubiquinone-8 → NAD+ + Ubiquinol-8 | cytosol | - | WP_014222329.1 or WP_014223348.1 | -
NADPH Quinone Reductase (Ubiquinone-8) | H+ + NADPH + Ubiquinone-8 → NADP+ + Ubiquinol-8 | cytosol | - | WP_014216913.1 or WP_014217393.1 | -
NAD transhydrogenase | NAD+ + NADPH → NADH + NADP+ | cytosol | 1.6.1.3 | (WP_014220757.1 and WP_014220759.1) or (WP_014220757.1 and WP_014220758.1 and WP_014220759.1) | -
Nitrite Reductase (NADH) | 5 H+ + 3 NADH + Nitrite → 2 H2O + 3 NAD+ + Ammonium | cytosol | 1.7.1.4 | WP_014221470.1 and WP_014221471.1 | -
QRr | H+ + NADPH + Ubiquinone → NADP+ + Ubiquinol | cytosol | - | WP_014219946.1 | -
NAD(P) transhydrogenase | NADH [cytosol] + NADP+ [cytosol] + 2 H+ [extracellular space] → 2 H+ [cytosol] + NAD+ [cytosol] + NADPH [cytosol] | several | 1.6.1.1 | WP_014220757.1 and WP_014220759.1 | -
NAD(P) transhydrogenase (periplasm) | NADH [cytosol] + NADP+ [cytosol] + 2 H+ [periplasm] → 2 H+ [cytosol] + NAD+ [cytosol] + NADPH [cytosol] | several | 1.6.1.1 | WP_014220757.1 and WP_014220759.1 | -
Thioredoxin reductase (NADPH) | H+ + NADPH + Oxidized thioredoxin → NADP+ + Reduced thioredoxin | cytosol | 1.8.1.9 | WP_014217203.1 or WP_014218543.1 or WP_014218616.1 or WP_014218999.1 or WP_014220744.1 or WP_041346318.1 or (WP_014217203.1 and WP_014217316.1) or (WP_014217203.1 and WP_014218513.1) or (WP_014217203.1 and WP_014220930.1) or (WP_014217203.1 and WP_041346318.1) | -
Cytochrome oxidase bd (menaquinol-8: 2 protons) (periplasm) | 2 H+ [cytosol] + Menaquinol 8 [cytosol] + 0.5 O2 [cytosol] → H2O [cytosol] + Menaquinone 8 [cytosol] + 2 H+ [periplasm] | several | - | WP_014222478.1 and WP_014222479.1 and WP_041347118.1 | -
L-Lactate dehydrogenase (menaquinone) | L-Lactate + Menaquinone 8 → Menaquinol 8 + Pyruvate | cytosol | 1.1.2.3 | WP_014217957.1 or (WP_014218297.1 and WP_014221907.1 and WP_014221927.1) | -
NADH dehydrogenase (menaquinone-8 & 0 protons) | H+ + Menaquinone 8 + NADH → Menaquinol 8 + NAD+ | cytosol | - | WP_014222329.1 | -
NADPH Quinone Reductase (Menaquinone-8) | H+ + Menaquinone 8 + NADPH → Menaquinol 8 + NADP+ | cytosol | - | WP_014217393.1 | -
Dimethyl sulfoxide reductase (Demethylmenaquinol 8) | 2-Demethylmenaquinol 8 [cytosol] + Dimethyl sulfoxide [extracellular space] → 2-Demethylmenaquinone 8 [cytosol] + Dimethyl sulfide [extracellular space] + H2O [extracellular space] | several | - | - | -
NADH dehydrogenase (demethylmenaquinone-8 & 0 protons) | 2-Demethylmenaquinone 8 + H+ + NADH → 2-Demethylmenaquinol 8 + NAD+ | cytosol | - | WP_014222329.1 | -
NADPH Quinone Reductase (2-Demethylmenaquinone-8) | 2-Demethylmenaquinone 8 + H+ + NADPH → 2-Demethylmenaquinol 8 + NADP+ | cytosol | - | WP_014217393.1 | -